Pathway: Biosynthesis of various plant secondary metabolites - Aquimarina muelleri
KEGG pathway amue00999
Organism: Aquimarina muelleri (Prokaryotes > Bacteria > Bacteroidota > Aquimarina)
Projected from a reference pathway through KEGG orthologs, so not all of it need apply to this organism.
Only part of this genome's gene assignments is listed here.
Class: Metabolism > Biosynthesis of other secondary metabolites

## Reactions
* L-Methionine => S-Adenosyl-L-methionine. Orthophosphate + Diphosphate + S-Adenosyl-L-methionine <=> ATP + L-Methionine + H2O (R00177, EC 2.5.1.6). Catalysed by S-adenosylmethionine synthetase: metK (ACSTS3_13265).
